L-cysteine biosynthesis in Penicillium polonicum

Class: Amino-acid biosynthesis. Proteins placed by automatic annotation (unreviewed entries).

Sub-pathway: L-cysteine from L-homocysteine and L-serine
Step 1 of 2: cystathionine beta-synthase (EC 4.2.1.22). Genes: PENPOL_c001G05521 (A0A1V6P4X6)
  L-homocysteine + L-serine = L,L-cystathionine + H2O [RHEA:10112]
